MapMan bin: Cytoskeleton organisation > actin and tubulin folding > CCT chaperonin folding complex > subunit gamma (CCT3)
Species: Chara braunii
Database: MapMan bin assignment (PLAZA 5.0)
Identifier: 20.3.1.3
Parent bin: Cytoskeleton organisation > actin and tubulin folding > CCT chaperonin folding complex

Genes assigned to this bin (2):
- CBR_g24437
- CBR_g24136
